Organism: Ferrimicrobium acidiphilum DSM 19497. Proteins placed by automatic annotation (unreviewed entries).

Sub-pathway: dUMP from dCTP
Step 1 of 1: dCTP deaminase (dUMP-forming) (EC 3.5.4.30). Genes: dcd (FEAC_11320, A0A0D8FW78)
  dCTP + 2 H2O = dUMP + NH4(+) + diphosphate [RHEA:19205]

Pathway: dUMP biosynthesis (pyrimidine metabolism) in Ferrimicrobium acidiphilum DSM 19497.
